L-phenylalanine degradation in Trichophyton rubrum CBS 118892

Class: Amino-acid degradation. Proteins placed by automatic annotation (unreviewed entries).

Sub-pathway: acetoacetate and fumarate from L-phenylalanine
Step 3 of 6: 4-hydroxyphenylpyruvate dioxygenase (EC 1.13.11.27). Genes: TERG_00066 (F2SDN3)
  3-(4-hydroxyphenyl)pyruvate + O2 = homogentisate + CO2 [RHEA:16189]

Not placed at a step:
Other members. Genes: TERG_00068 (F2SDN5), TERG_00069 (F2SDN6)
